# Ether lipid metabolism - Mycobacterium marinum M
KEGG pathway mmi00565
Organism: Mycobacterium marinum M (Prokaryotes > Bacteria > Actinomycetota > Mycobacterium)
Genes are placed on KEGG's reference pathway by orthology. The organism may not use every step.
Class: Metabolism > Lipid metabolism

Reactions
* O-1-Alk-1-enyl-2-acyl-sn-glycero-3-phosphoethanolamine => 1-Alkenyl-2-acylglycerol. O-1-Alk-1-enyl-2-acyl-sn-glycero-3-phosphoethanolamine + H2O <=> 1-Alkenyl-2-acylglycerol + Ethanolamine phosphate (R07381, EC 3.1.4.3). Catalysed by phospholipase C: plcB_3 (MMAR_0284), plcB_2 (MMAR_1485), plcB (MMAR_3566), plcB_5 (MMAR_3656), plcB_4 (MMAR_3657), plcB_1 (MMAR_3823), plcB_6 (MMAR_4722).
* Acylglycerone phosphate => O-Alkylglycerone phosphate. Acylglycerone phosphate + Long-chain alcohol <=> O-Alkylglycerone phosphate + Long-chain acid anion (R04311, EC 2.5.1.26). Catalysed by alkyldihydroxyacetonephosphate synthase: agpS (MMAR_1525), MMAR_3344.
